Pyrimidine biosynthesis in Vibrio parahaemolyticus RIMD 2210633 RIMD 2210633 sub RIMD 2210633

Genome GCF_000196095.1 (Gammaproteobacteria); 9 of 10 orthologous groups present.

- PyrB, Asparta (COG0540; Hte carbamoyltransferase, catalytic subunit): VP_RS13020 (WP_005478824.1, 309 aa)
- PyrC, Dihydroorotase (COG0418; EC 3.5.2.3): VP_RS17190 (WP_005480191.1, 342 aa)
  (S)-dihydroorotate + H2O = N-carbamoyl-L-aspartate + H(+)
- PyrD, Dihydroorotate dehydrogenase (COG0167; EC 1.3.5.2): VP_RS07705 (WP_005458264.1, 336 aa)
  (S)-dihydroorotate + a quinone = orotate + a quinol
- PyrE, Orotate phosphoribosyltransferase (COG0461; EC 2.4.2.10): VP_RS00875 (WP_005458955.1, 213 aa)
  orotidine 5'-phosphate + diphosphate = orotate + 5-phospho-alpha-D-ribose 1-diphosphate
- PyrF, Orotidine-5'-phosphate decarboxylase (COG0284; EC 4.1.1.23): VP_RS09845 (WP_005481650.1, 233 aa)
  orotidine 5'-phosphate + H(+) = UMP + CO2
- Adk, Adenylate kinase (COG0563; EC 2.7.4.3): VP_RS04010 (WP_005454556.1, 214 aa), VP_RS20065 (WP_005480324.1, 174 aa)
  AMP + ATP = 2 ADP
- PyrH, Uridylate kinase (COG0528; EC 2.7.4.22): VP_RS11240 (WP_005484104.1, 243 aa)
  UMP + ATP = UDP + ADP
- Ndk, Nucleoside diphosphate kinase (COG0105; EC 2.7.4.6): VP_RS02905 (WP_005460254.1, 141 aa)
  (1) a ribonucleoside 5'-diphosphate + ATP = a ribonucleoside 5'-triphosphate + ADP. (2) a 2'-deoxyribonucleoside 5'-diphosphate + ATP = a 2'-deoxyribonucleoside 5'-triphosphate + ADP
- PyrG, CTP synthase (UTP-ammonia lyase) (COG0504; EC 6.3.4.2): VP_RS12475 (WP_005455581.1, 546 aa)
  UTP + L-glutamine + ATP + H2O = CTP + L-glutamate + ADP + phosphate + 2 H(+)
Not found in this genome: AllB (COG0044)
